D-gluconate degradation in Prolemur simus

Class: Carbohydrate acid metabolism. Proteins placed by automatic annotation (unreviewed entries).

Member: gluconokinase (EC 2.7.1.12). Genes: IDNK (A0A8C9ACF4)
  D-gluconate + ATP = 6-phospho-D-gluconate + ADP + H(+) [RHEA:19433]
